Limosilactobacillus reuteri SD2112

Carbohydrate-active enzymes of this genome, by CAZy family (locus or protein name [GenBank protein]).
Taxonomy ID: 491077
Lineage: cellular organisms; Bacteria; Bacillati; Bacillota; Bacilli; Lactobacillales; Lactobacillaceae; Limosilactobacillus; Limosilactobacillus reuteri
Glycoside Hydrolases (GH) in 19 proteins; GlycosylTransferases (GT) in 24 proteins; Carbohydrate-Binding Modules (CBM) in 6 proteins

GH2
  HMPREF0538_21493 (LacL) [AEI57702.1]
GH8
  HMPREF0538_20698 [AEI56910.1]
GH13
  HMPREF0538_20674 (ScrP) [AEI56886.1]
  HMPREF0538_21225 (fragment) [AEI57435.1]
GH25
  HMPREF0538_20493 + HMPREF0538_20494 + HMPREF0538_20495 [AEI56705.1]
  HMPREF0538_22120 [AEI58326.1]
GH31
  HMPREF0538_20045 (AgL) [AEI56259.1]
GH36
  HMPREF0538_22175 (AgA) [AEI58381.1]
GH42
  HMPREF0538_20141 (LacZ) [AEI56354.1]
GH65
  HMPREF0538_21199 (Map2) [AEI57409.1]
GH68
  HMPREF0538_20018 (FtF) [AEI56232.1]
GH70
  HMPREF0538_20764 [AEI56976.1]
GH73
  HMPREF0538_20368 [AEI56580.1]
  HMPREF0538_21004 (AcmC) [AEI57215.1]
  HMPREF0538_20303 [AEI56515.1]
  HMPREF0538_20555 (AcmA) [AEI56767.1]
GH73+CBM50+CBM50+CBM50+CBM50
  HMPREF0538_21064 [AEI57274.1]
GH120
  HMPREF0538_21417 [AEI57627.1]
GHnc
  HMPREF0538_22113 [AEI58319.1]
GT2
  HMPREF0538_20110 [AEI56323.1]
  HMPREF0538_20699 [AEI56911.1]
  HMPREF0538_20107 [AEI56320.1]
  HMPREF0538_20385 (Rfag3) [AEI56597.1]
  HMPREF0538_20370 [AEI56582.1]
  HMPREF0538_20106 (fragment) [AEI56319.1]
  HMPREF0538_20109 [AEI56322.1]
  HMPREF0538_20373 [AEI56585.1]
  HMPREF0538_20375 [AEI56587.1]
GT4
  HMPREF0538_21223 (Tage2) [AEI57433.1]
  HMPREF0538_21222 (TagE) [AEI57432.1]
  HMPREF0538_20108 (WaaB) [AEI56321.1]
  HMPREF0538_20342 (Rfag2) [AEI56554.1]
  HMPREF0538_20341 (CpoA) [AEI56553.1]
  HMPREF0538_20102 [AEI56315.1]
GT8
  HMPREF0538_22206 [AEI58412.1]
GT28
  HMPREF0538_21833 (MurG) [AEI58042.1]
GT51
  HMPREF0538_22189 (Pbp1A) [AEI58395.1]
  HMPREF0538_20282 (Pbp2A) [AEI56494.1]
GT111
  HMPREF0538_20386 [AEI56598.1]
GT113
  HMPREF0538_20378 [AEI56590.1]
GT119
  HMPREF0538_21885 [AEI58093.1]
  HMPREF0538_21694 [AEI57903.1]
GT125
  HMPREF0538_20377 [AEI56589.1]
CBM50
  HMPREF0538_20331 [AEI56543.1]
  HMPREF0538_21636 [AEI57845.1]
  HMPREF0538_20328 [AEI56540.1]
  HMPREF0538_21018 [AEI57229.1]
CBM50+CBM50
  HMPREF0538_21868 [AEI58077.1]